# Cell cycle organisation > mitosis and meiosis > meiotic recombination > meiotic double strand break processing > ssDNA endonuclease (COM1/SAE2)

Organism: Ceratophyllum demersum
Source: MapMan bin assignment (PLAZA 5.0)

Genes assigned to this bin (1):
- CDE04G2764

Identifier: 13.3.5.3.3
Parent bin: Cell cycle organisation > mitosis and meiosis > meiotic recombination > meiotic double strand break processing
